L-methionine biosynthesis via salvage pathway in Isosphaera pallida ATCC 43644

Class: Amino-acid biosynthesis. Proteins placed by automatic annotation (unreviewed entries).

Sub-pathway: L-methionine from S-methyl-5-thio-alpha-D-ribose 1-phosphate
Step 1 of 6: S-methyl-5-thioribose-1-phosphate isomerase (EC 5.3.1.23). Genes: mtnA (Isop_1445, E8QY40)
  5-(methylsulfanyl)-alpha-D-ribose 1-phosphate = 5-(methylsulfanyl)-D-ribulose 1-phosphate [RHEA:19989]
